Membrane Lipid Metabolism in Lacinutrix himadriensis E4 9a
Subsystem of EMBL GEMs Lacinutrix himadriensis E4 9a, a genome-scale metabolic model of Lacinutrix himadriensis E4 9a. It holds 50 reactions and 29 genes.
The model file names no subsystems; reactions are grouped by the subsystem or pathway that their identifiers have in BiGG, VMH, KEGG or MetaCyc, so a group may be only a fragment of its pathway.

reaction | equation | compartment | EC | gene rule | PMID
ACOAD1f: Acyl-CoA dehydrogenase (butanoyl-CoA) | Butanoyl-CoA + FAD <=> Crotonoyl-CoA + FADH2 | cytosol | 1.3.99.3 | WP_055443010.1 | -
ECOAH1: 3-hydroxyacyl-CoA dehydratase (3-hydroxybutanoyl-CoA) | (S)-3-Hydroxybutanoyl-CoA <=> Crotonoyl-CoA + H2O | cytosol | 4.2.1.55 | WP_055443579.1 or WP_055444547.1 | -
ACOAD2f: Acyl-CoA dehydrogenase (hexanoyl-CoA) | FAD + Hexanoyl-CoA (n-C6:0CoA) <=> FADH2 + Trans-Hex-2-enoyl-CoA | cytosol | 1.3.99.3 | WP_055443010.1 | -
ECOAH2: 3-hydroxyacyl-CoA dehydratase (3-hydroxyhexanoyl-CoA) | (S)-3-Hydroxyhexanoyl-CoA <=> H2O + Trans-Hex-2-enoyl-CoA | cytosol | 4.2.1.74 | WP_055443579.1 or WP_055444547.1 | -
ACOAD3f: Acyl-CoA dehydrogenase (octanoyl-CoA) | FAD + Octanoyl-CoA (n-C8:0CoA) <=> FADH2 + Trans-Oct-2-enoyl-CoA | cytosol | 1.3.99.3 | WP_055443010.1 | -
ECOAH3: 3-hydroxyacyl-CoA dehydratase (3-hydroxyoctanoyl-CoA) | (S)-3-Hydroxyoctanoyl-CoA <=> H2O + Trans-Oct-2-enoyl-CoA | cytosol | 4.2.1.74 | WP_055443579.1 or WP_055444547.1 | -
ACOAD5f: Acyl-CoA dehydrogenase (dodecanoyl-CoA) | Dodecanoyl-CoA (n-C12:0CoA) + FAD => Trans-Dodec-2-enoyl-CoA + FADH2 | cytosol | 1.3.99.3 | WP_055443010.1 | -
ECOAH5: 3-hydroxyacyl-CoA dehydratase (3-hydroxydodecanoyl-CoA) | (S)-3-Hydroxydodecanoyl-CoA <=> Trans-Dodec-2-enoyl-CoA + H2O | cytosol | 4.2.1.74 | WP_055443579.1 or WP_055444547.1 | -
ACOAD6f: Acyl-CoA dehydrogenase (tetradecanoyl-CoA) | FAD + Tetradecanoyl-CoA (n-C14:0CoA) <=> FADH2 + Trans-Tetradec-2-enoyl-CoA | cytosol | 1.3.99.3 | WP_055443010.1 | -
CTECOAI6: 3-cis-2-trans-enoyl-CoA isomerase | Tetradecenoyl-CoA (n-C14:1CoA) <=> Trans-Tetradec-2-enoyl-CoA | cytosol | 5.3.3.8 | WP_055443579.1 or WP_055444547.1 | -
ECOAH6: 3-hydroxyacyl-CoA dehydratase (3-hydroxytetradecanoyl-CoA) | (S)-3-Hydroxytetradecanoyl-CoA <=> H2O + Trans-Tetradec-2-enoyl-CoA | cytosol | 4.2.1.74 | WP_055443579.1 or WP_055444547.1 | -
ACOAD8f: Acyl-CoA dehydrogenase (octadecanoyl-CoA) | FAD + Stearoyl-CoA (n-C18:0CoA) <=> FADH2 + Trans-Octadec-2-enoyl-CoA | cytosol | - | WP_055443010.1 | -
CTECOAI8: 3-cis-2-trans-enoyl-CoA isomerase | Octadecenoyl-CoA (n-C18:1CoA) <=> Trans-Octadec-2-enoyl-CoA | cytosol | 5.3.3.8 | WP_055443579.1 or WP_055444547.1 | -
ECOAH8: 3-hydroxyacyl-CoA dehydratase (3-hydroxyoctadecanoyl-CoA) | (S)-3-Hydroxyoctadecanoyl-CoA <=> H2O + Trans-Octadec-2-enoyl-CoA | cytosol | 4.2.1.134 | WP_055443579.1 or WP_055444547.1 | -
CTECOAI7: 3-cis-2-trans-enoyl-CoA isomerase | Hexadecenoyl-CoA (n-C16:1CoA) <=> Trans-Hexadec-2-enoyl-CoA | cytosol | 5.3.3.8 | WP_055443579.1 or WP_055444547.1 | -
ACOAD7f: Acyl-CoA dehydrogenase (hexadecanoyl-CoA) | FAD + Palmitoyl-CoA (n-C16:0CoA) <=> FADH2 + Trans-Hexadec-2-enoyl-CoA | cytosol | 1.3.99.3 | WP_055443010.1 | -
ECOAH7: 3-hydroxyacyl-CoA dehydratase (3-hydroxyhexadecanoyl-CoA) | (S)-3-Hydroxyhexadecanoyl-CoA <=> H2O + Trans-Hexadec-2-enoyl-CoA | cytosol | 4.2.1.74 | WP_055443579.1 or WP_055444547.1 | -
ACACT1r: Acetyl-CoA C-acetyltransferase | 2 Acetyl-CoA <=> Acetoacetyl-CoA + CoA | cytosol | 2.3.1.9 | WP_055442374.1 or WP_055444543.1 or WP_055444984.1 | -
HACD1: 3-hydroxyacyl-CoA dehydrogenase (acetoacetyl-CoA) | Acetoacetyl-CoA + H+ + NADH <=> (S)-3-Hydroxybutanoyl-CoA + NAD+ | cytosol | 1.1.1.35 | WP_055443512.1 or WP_055443579.1 | -
HACD1i: 3-hydroxyacyl-CoA dehydrogenase (acetoacetyl-CoA) | (S)-3-Hydroxybutanoyl-CoA + NAD+ => Acetoacetyl-CoA + H+ + NADH | cytosol | 1.1.1.35 | WP_055443579.1 | -
ACACT2r: Acetyl-CoA C-acyltransferase (butanoyl-CoA) (r) | Acetyl-CoA + Butanoyl-CoA <=> 3-Oxohexanoyl-CoA + CoA | cytosol | 2.3.1.9 | WP_055442374.1 | -
HACD2: 3-hydroxyacyl-CoA dehydrogenase (3-oxohexanoyl-CoA) | 3-Oxohexanoyl-CoA + H+ + NADH <=> (S)-3-Hydroxyhexanoyl-CoA + NAD+ | cytosol | 1.1.1.35 | WP_055442373.1 or WP_055443512.1 or WP_055443579.1 | -
HACD2i: 3-hydroxyacyl-CoA dehydrogenase (3-oxohexanoyl-CoA) | (S)-3-Hydroxyhexanoyl-CoA + NAD+ => 3-Oxohexanoyl-CoA + H+ + NADH | cytosol | 1.1.1.35 | WP_055443579.1 | -
ACACT3r: Acetyl-CoA C-acyltransferase (hexanoyl-CoA) (r) | Acetyl-CoA + Hexanoyl-CoA (n-C6:0CoA) <=> 3-Oxooctanoyl-CoA + CoA | cytosol | 2.3.1.9 | WP_055442374.1 | -
HACD3: 3-hydroxyacyl-CoA dehydrogenase (3-oxooctanoyl-CoA) | 3-Oxooctanoyl-CoA + H+ + NADH <=> (S)-3-Hydroxyoctanoyl-CoA + NAD+ | cytosol | 1.1.1.35 | WP_055442373.1 or WP_055443512.1 or WP_055443579.1 | -
HACD3i: 3-hydroxyacyl-CoA dehydrogenase (3-oxooctanoyl-CoA) | (S)-3-Hydroxyoctanoyl-CoA + NAD+ => 3-Oxooctanoyl-CoA + H+ + NADH | cytosol | 1.1.1.35 | WP_055443579.1 | -
ACACT4r: Acetyl-CoA C-acyltransferase (octanoyl-CoA) (r) | Acetyl-CoA + Octanoyl-CoA (n-C8:0CoA) <=> 3-Oxodecanoyl-CoA + CoA | cytosol | 2.3.1.9 | WP_055442374.1 | -
HACD4: 3-hydroxyacyl-CoA dehydrogenase (3-oxodecanoyl-CoA) | 3-Oxodecanoyl-CoA + H+ + NADH <=> (S)-3-Hydroxydecanoyl-CoA + NAD+ | cytosol | 1.1.1.35 | WP_055442373.1 or WP_055443512.1 or WP_055443579.1 | -
ECOAH4: 3-hydroxyacyl-CoA dehydratase (3-hydroxydecanoyl-CoA) | (S)-3-Hydroxydecanoyl-CoA <=> Trans-Dec-2-enoyl-CoA + H2O | cytosol | 4.2.1.74 | WP_055443579.1 or WP_055444547.1 | -
ACOAD4f: Acyl-CoA dehydrogenase (decanoyl-CoA) | Decanoyl-CoA (n-C10:0CoA) + FAD <=> Trans-Dec-2-enoyl-CoA + FADH2 | cytosol | 1.3.99.3 | WP_055443010.1 | -
HACD4i: 3-hydroxyacyl-CoA dehydrogenase (3-oxodecanoyl-CoA) | (S)-3-Hydroxydecanoyl-CoA + NAD+ => 3-Oxodecanoyl-CoA + H+ + NADH | cytosol | 1.1.1.35 | WP_055443579.1 | -
ACACT5r: Acetyl-CoA C-acyltransferase (decanoyl-CoA) (r) | 3-Oxododecanoyl-CoA + CoA => Acetyl-CoA + Decanoyl-CoA (n-C10:0CoA) | cytosol | 2.3.1.9 | WP_055442374.1 | -
ACACT6r: Acetyl-CoA C-acyltransferase (dodecanoyl-CoA) (r) | Acetyl-CoA + Dodecanoyl-CoA (n-C12:0CoA) <=> 3-Oxotetradecanoyl-CoA + CoA | cytosol | 2.3.1.9 | WP_055442374.1 | -
HACD6: 3-hydroxyacyl-CoA dehydrogenase (3-oxotetradecanoyl-CoA) | 3-Oxotetradecanoyl-CoA + H+ + NADH <=> (S)-3-Hydroxytetradecanoyl-CoA + NAD+ | cytosol | 1.1.1.35 | WP_055442373.1 or WP_055443512.1 or WP_055443579.1 | -
HACD6i: 3-hydroxyacyl-CoA dehydrogenase (3-oxotetradecanoyl-CoA) | (S)-3-Hydroxytetradecanoyl-CoA + NAD+ => 3-Oxotetradecanoyl-CoA + H+ + NADH | cytosol | 1.1.1.35 | WP_055443579.1 | -
ACACT7r: Acetyl-CoA C-acyltransferase (tetradecanoyl-CoA) (r) | Acetyl-CoA + Tetradecanoyl-CoA (n-C14:0CoA) <=> 3-Oxohexadecanoyl-CoA + CoA | cytosol | 2.3.1.9 | WP_055442374.1 | -
HACD7: 3-hydroxyacyl-CoA dehydrogenase (3-oxohexadecanoyl-CoA) | 3-Oxohexadecanoyl-CoA + H+ + NADH <=> (S)-3-Hydroxyhexadecanoyl-CoA + NAD+ | cytosol | 1.1.1.35 | WP_055442373.1 or WP_055443512.1 or WP_055443579.1 | -
HACD7i: 3-hydroxyacyl-CoA dehydrogenase (3-oxohexadecanoyl-CoA) | (S)-3-Hydroxyhexadecanoyl-CoA + NAD+ => 3-Oxohexadecanoyl-CoA + H+ + NADH | cytosol | 1.1.1.35 | WP_055443579.1 | -
ACACT8r: Acetyl-CoA acyltransferase (hexadecanoyl-CoA), (r) | 3-Oxooctadecanoyl-CoA + CoA <=> Acetyl-CoA + Palmitoyl-CoA (n-C16:0CoA) | cytosol | - | - | -
ACCOAC: Acetyl-CoA carboxylase | Acetyl-CoA + ATP + Bicarbonate => ADP + H+ + Malonyl-CoA + Phosphate | cytosol | 6.4.1.2 | (WP_055443211.1 and WP_055443213.1) or (WP_055444175.1 and WP_055444370.1 and WP_055445121.1 and WP_055445358.1) | -
MCOATA: Malonyl-CoA-ACP transacylase | Acyl carrier protein + Malonyl-CoA <=> CoA + Malonyl-[acyl-carrier protein] | cytosol | 2.3.1.86 | WP_055443707.1 or (WP_055443707.1 and WP_083478344.1) | -
KAS14: Beta-ketoacyl-ACP synthase | Acetyl-ACP + H+ + Malonyl-[acyl-carrier protein] => Acyl carrier protein + Acetoacetyl-ACP + CO2 | cytosol | 2.3.1.86 | WP_055443957.1 or WP_055443967.1 or WP_055443971.1 or WP_055444174.1 or WP_055444210.1 or WP_055445008.1 or (WP_055442914.1 and WP_055444210.1) | -
ACOATA: Acetyl-CoA ACP transacylase | Acyl carrier protein + Acetyl-CoA <=> Acetyl-ACP + CoA | cytosol | 2.3.1.86 | WP_055442914.1 or WP_055443957.1 or WP_055443971.1 or WP_055444174.1 or WP_055444210.1 or WP_055445217.1 or (WP_013869581.1 and WP_055445217.1) or (WP_055443961.1 and WP_083478344.1) | -
KAS15: Beta-ketoacyl-ACP synthase (2) | Acetyl-CoA + H+ + Malonyl-[acyl-carrier protein] => Acetoacetyl-ACP + CO2 + CoA | cytosol | 2.3.1.180 | WP_055443961.1 or WP_055443971.1 or WP_055444174.1 or WP_055444210.1 or WP_055445217.1 or (WP_055442914.1 and WP_055444210.1) | -
KAS16: 3-hydroxy-myristoyl-ACP synthesis | Dodecanoyl-ACP (n-C12:0ACP) + 2 H+ + Malonyl-[acyl-carrier protein] + NADPH => (R)-3-Hydroxytetradecanoyl-[acyl-carrier protein] + Acyl carrier protein + CO2 + NADP+ | cytosol | - | (WP_055443957.1 and WP_055444766.1) or (WP_055444210.1 and WP_055444766.1) or (WP_055442914.1 and WP_055443936.1 and WP_055444210.1) or (WP_055442914.1 and WP_055444210.1 and WP_055444634.1) or (WP_055442914.1 and WP_055444210.1 and WP_055444766.1) | -
MACPD: Malonyl-ACP decarboxylase | H+ + Malonyl-[acyl-carrier protein] => Acetyl-ACP + CO2 | cytosol | 4.1.1.87 | WP_055443957.1 or WP_055443971.1 or WP_055444174.1 or WP_055444210.1 | -
HACD5: 3-hydroxyacyl-CoA dehydrogenase (3-oxododecanoyl-CoA) | 3-Oxododecanoyl-CoA + H+ + NADH <=> (S)-3-Hydroxydodecanoyl-CoA + NAD+ | cytosol | 1.1.1.35 | WP_055442373.1 or WP_055443512.1 or WP_055443579.1 | -
HACD5i: 3-hydroxyacyl-CoA dehydrogenase (3-oxododecanoyl-CoA) | (S)-3-Hydroxydodecanoyl-CoA + NAD+ => 3-Oxododecanoyl-CoA + H+ + NADH | cytosol | 1.1.1.35 | WP_055443579.1 | -
HACD8: 3-hydroxyacyl-CoA dehydrogenase (3-oxooctadecanoyl-CoA), peroxisomal | 3-Oxooctadecanoyl-CoA + H+ + NADH <=> (S)-3-Hydroxyoctadecanoyl-CoA + NAD+ | cytosol | 1.1.1.35 | WP_055443512.1 or WP_055443579.1 | -
HACD8i: 3-hydroxyacyl-CoA dehydrogenase (3-oxooctadecanoyl-CoA) | (S)-3-Hydroxyoctadecanoyl-CoA + NAD+ => 3-Oxooctadecanoyl-CoA + H+ + NADH | cytosol | 1.1.1.35 | WP_055443579.1 | -